Pathway: Selenocompound metabolism - Corynebacterium wankanglinii
KEGG pathway cwk00450
Organism: Corynebacterium wankanglinii (Prokaryotes > Bacteria > Actinomycetota > Corynebacterium)
The steps and any description are KEGG's general ones. This genome's genes are matched to them by orthology.
Class: Metabolism > Metabolism of other amino acids

Reactions
- L-Selenocysteine => L-Alanine + Hydrogen selenide. L-Selenocysteine + Reduced acceptor <=> Hydrogen selenide + L-Alanine + Acceptor (R03599, EC 4.4.1.16). Catalysed by cysteine desulfurase / selenocysteine lyase: IA203_06745.
- L-Selenocystathionine => Selenohomocysteine. L-Selenocystathionine + H2O <=> Selenohomocysteine + Ammonia + Pyruvate (R04941, EC 4.4.1.13). Catalysed by cysteine-S-conjugate beta-lyase: IA203_09120.
- Selenohomocysteine => L-Selenomethionine. Selenohomocysteine + 5-Methyltetrahydropteroyltri-L-glutamate <=> L-Selenomethionine + Tetrahydropteroyltri-L-glutamate (R09365, EC 2.1.1.14). Catalysed by 5-methyltetrahydropteroyltriglutamate--homocysteine methyltransferase: metE (IA203_00815).
- L-Selenomethionine => Selenomethionyl-tRNA(Met). ATP + L-Selenomethionine + tRNA(Met) <=> AMP + Diphosphate + Selenomethionyl-tRNA(Met) (R04773, EC 6.1.1.10). Catalysed by methionyl-tRNA synthetase: IA203_04080.
- Selenite => Hydrogen selenide. Hydrogen selenide + 3 NADP+ + 3 H2O <=> Selenite + 3 NADPH + 5 H+ (R03596, EC 1.8.1.9). Catalysed by thioredoxin reductase (NADPH): trxB (IA203_00595).
- Methylselenic acid => Methaneselenol. 2 NADPH + 2 H+ + Methylselenic acid <=> 2 NADP+ + 2 H2O + Methaneselenol (R09372, EC 1.8.1.9). Catalysed by thioredoxin reductase (NADPH): trxB.
